MapMan bin: Solute transport > carrier-mediated transport > CDF superfamily > CDF family > putative zinc cation transporter
Species: Ostreococcus lucimarinus
Database: MapMan bin assignment (Mercator4 X4, Ensembl Plants 39)
Identifier: 24.2.9.2.4
Parent bin: Solute transport > carrier-mediated transport > CDF superfamily > CDF family

Genes assigned to this bin (1):
- OSTLU_39741 (CDF family transporter: cation efflux)
